Receptor: AT3G57770
Organism: Arabidopsis thaliana

Ligands in cell-cell communication lists:
- AT3G43270: listed by PlantPhoneDB; from STRING
- LURE1.5 (Protein LURE 1.5): listed by PlantPhoneDB; from STRING